# Phytohormone action > jasmonic acid > perception and signal transduction > receptor complex > component COI

Organism: Hordeum vulgare
Source: MapMan bin assignment (PLAZA 5.0)

Genes assigned to this bin (3):
- Horvu_MOREX_1H01G469900
- Horvu_MOREX_3H01G523200
- Horvu_MOREX_4H01G336200

Identifier: 11.7.2.1.1
Parent bin: Phytohormone action > jasmonic acid > perception and signal transduction > receptor complex
